A KEGG organism pathway
Organism: Clostridium cadaveris (Prokaryotes > Bacteria > Clostridia > Clostridium)
Projected from a reference pathway through KEGG orthologs, so not all of it need apply to this organism.

Reactions
* L-Seryl-tRNA(Sec) + Selenophosphoric acid => L-Selenocysteinyl-tRNA(Sec). L-Seryl-tRNA(Sec) + Selenophosphoric acid <=> L-Selenocysteinyl-tRNA(Sec) + Orthophosphate (R08219, EC 2.9.1.1). Catalysed by L-seryl-tRNA(Ser) seleniumtransferase: selA (KQH81_11115).
* L-Selenocystathionine => Selenohomocysteine. L-Selenocystathionine + H2O <=> Selenohomocysteine + Ammonia + Pyruvate (R04941, EC 4.4.1.13). Catalysed by cysteine-S-conjugate beta-lyase: KQH81_01495, KQH81_10235, KQH81_12925.
* Selenohomocysteine => L-Selenomethionine. Selenohomocysteine + 5-Methyltetrahydropteroyltri-L-glutamate <=> L-Selenomethionine + Tetrahydropteroyltri-L-glutamate (R09365, EC 2.1.1.13). Catalysed by 5-methyltetrahydrofolate--homocysteine methyltransferase: KQH81_07290.
* L-Selenomethionine => Methaneselenol. L-Selenomethionine + H2O <=> Methaneselenol + Ammonia + 2-Oxobutanoate (R04770, EC 4.4.1.11). Catalysed by methionine-gamma-lyase: megL (KQH81_12255).
* L-Selenomethionine => Selenomethionyl-tRNA(Met). ATP + L-Selenomethionine + tRNA(Met) <=> AMP + Diphosphate + Selenomethionyl-tRNA(Met) (R04773, EC 6.1.1.10). Catalysed by methionyl-tRNA synthetase: metG (KQH81_16215).
* Selenite => Hydrogen selenide. Hydrogen selenide + 3 NADP+ + 3 H2O <=> Selenite + 3 NADPH + 5 H+ (R03596, EC 1.8.1.9). Catalysed by thioredoxin reductase (NADPH): trxB (KQH81_04730), KQH81_15180.
* Methylselenic acid => Methaneselenol. 2 NADPH + 2 H+ + Methylselenic acid <=> 2 NADP+ + 2 H2O + Methaneselenol (R09372, EC 1.8.1.9). Catalysed by thioredoxin reductase (NADPH): trxB, KQH81_15180.

The pathway described above: Selenocompound metabolism - Clostridium cadaveris
KEGG pathway ccaa00450
Class: Metabolism > Metabolism of other amino acids
